Glyoxylate and dicarboxylate metabolism in Cohnella cholangitidis
Subsystem of 2598458.3 (emmamglass/ProbioticsAndWomensHealth), a genome-scale metabolic model of Cohnella cholangitidis. It holds 11 reactions and 26 genes.
The model file names no subsystems; reactions are grouped by the subsystem or pathway that their identifiers have in BiGG, VMH, KEGG or MetaCyc, so a group may be only a fragment of its pathway.
Identifiers like pms:KNP414_04768 are KEGG genes, often of other species, which seem to stand in for this genome's matching genes.

reaction | equation | compartment | EC | gene rule | PMID
rxn25701_c: D-Ribulose 1,5-bisphosphate carboxy-lyase (dimerizing) | D-Ribulose 1,5-bisphosphate + O2 -> 3-Phosphoglycerate + 2-Phosphoglycolate + 2 H+ | cytosol | 4.1.1.-, 4.1.1.39 | pms:KNP414_04768 or pow:IJ21_48340 | -
rxn35247_c: Phosphoglycolate Phosphatase, Glyoxysomal | H2O + 2-Phosphoglycolate -> Glycolate + Phosphate | cytosol | 3.1.3.18 | pdu:PDUR_22860 or bcir:C2I06_13205 or cohn:KCTCHS21_18200 or lwi:UE46_00685 or mtun:MTUNDRAET4_2013 | -
rxn34231_c: (S)-2-Hydroxy-Acid Oxidase | O2 + Glycolate -> Glyoxalate + H2O2 | cytosol | 1.1.3.15 | pib:BBD41_08855 or pms:KNP414_04533 or dmi:Desmer_0788 or bts:Btus_1991 | -
rxn18964_c: 2-Keto-4-Hydroxyglutaric Aldolase | 4-Hydroxy-2-oxoglutarate <-> Pyruvate + Glyoxalate | cytosol | 4.1.3.16, 4.1.3.42 | cohn:KCTCHS21_23980 | -
rxn01015_c: Hydroxypyruvate Aldose-Ketose-Isomerase | Hydroxypyruvate <-> Tartronate semialdehyde | cytosol | 5.3.1.22 | cohn:KCTCHS21_10200 | -
rxn31381_c: CAT | 2 H2O2 -> 2 H2O + O2 | cytosol | 1.11.1.21, 1.11.1.6 | pkb:B4V02_11955 or plut:EI981_12970 or spsy:AZE41_07105 or rsa:RSal33209_0845 | -
rxn16825_c: (2S)-ethylmalonyl-CoA epimerase | Ethylmalonyl-CoA <-> (2R)-ethylmalonyl-CoA | cytosol | 5.1.99.1 | coh:EAV92_22355 | -
rxn32194_c: Formyltetrahydrofolate Hydrolase | H2O + 10-Formyltetrahydrofolate <-> Formate + H+ + Tetrahydrofolate | cytosol | 3.5.1.10 | cohn:KCTCHS21_14780 | -
rxn33328_c: Nad+ Oxidoreductase | NAD + Formate -> NADH + CO2 | cytosol | 1.17.1.9, 1.2.1.2 | atu:Atu1548 or vir:X953_02015 | -
rxn19763_c: Aminomethyltransferase | NAD + Glycine + Tetrahydrofolate <-> NADH + CO2 + NH3 + 5-10-Methylenetetrahydrofolate | cytosol | 1.4.4.2, 1.8.1.4, 2.1.2.10 | bmee:DK62_1654 or cohn:KCTCHS21_25030 or cohn:KCTCHS21_30850 | -
rxn34248_c: Oxalate Decarboxylase | Oxalate + H+ -> CO2 + Formate | cytosol | 4.1.1.2 | lys:LBYS11_11970 or brk:CWS35_28055 | -